Organism: Spirodela polyrhiza
Source: MapMan bin assignment (PLAZA 5.0)

Genes assigned to this bin (1):
- Spipo2G0018300

MapMan bin: Photosynthesis > photophosphorylation > photosystem II > repair and reassembly cycle > stabilizing factor (ELIP)
Identifier: 1.1.1.4.3
Parent bin: Photosynthesis > photophosphorylation > photosystem II > repair and reassembly cycle
